Trehalose biosynthesis in Nocardiopsis composta

Class: Glycan biosynthesis. Proteins placed by automatic annotation (unreviewed entries).

Member: trehalose-phosphatase (EC 3.1.3.12). Genes: HDA36_004294 (A0A7W8QPI2)
  alpha,alpha-trehalose 6-phosphate + H2O = alpha,alpha-trehalose + phosphate [RHEA:23420]
Other members. Genes: HDA36_006183 (A0A7W8QU45)
